Organism: Agrobacterium tomkonis CFBP 6623. Proteins placed by automatic annotation (unreviewed entries).

Sub-pathway: UDP-alpha-D-glucuronate from UDP-alpha-D-glucose
Step 1 of 1: UDP-glucose 6-dehydrogenase (EC 1.1.1.22). Genes: rkpK (AGR3A_Lc140088, A0A1S7RM49)
  UDP-alpha-D-glucose + 2 NAD(+) + H2O = UDP-alpha-D-glucuronate + 2 NADH + 3 H(+) [RHEA:23596]

Pathway: UDP-alpha-D-glucuronate biosynthesis (nucleotide-sugar biosynthesis) in Agrobacterium tomkonis CFBP 6623.
